# Carbon fixation pathways in prokaryotes - Alistipes sp. dk3624
KEGG pathway ald00720
Organism: Alistipes sp. dk3624 (Prokaryotes > Bacteria > Bacteroidota > Alistipes)
Genes are placed on KEGG's reference pathway by orthology. The organism may not use every step.
Class: Metabolism > Energy metabolism

Carbon fixation is an important pathway for autotrophs living in various environments. Plants and cyanobacteria fix CO2 as organic compounds using solar energy mainly by the reductive pentose phosphate cycle (also called Calvin cycle, Calvin-Benson cycle, or Calvin-Benson-Bassham cycle). There are, at least, five additional carbon fixation pathways known to exist in autotrophic bacteria and archaea, which differ in reducing compounds, energy source, and oxygen sensitivity of enzymes. (i) The reductive citric acid cycle (Arnon-Buchanan cycle) is found in microaerophiles and anaerobes, such as green sulfur bacteria. In one complete turn of this cycle, four molecules of CO2 are fixed by the enzymes that are sensitive to oxygen, resulting in the production of one molecule of oxaloacetate, which is itself an intermediate of the cycle. (ii) The reductive acetyl-CoA pathway (Wood-Ljungdahl pathway) is found in strictly anaerobic bacteria and archaea (Proteobacteria, Planctomycetes, Spirochaetes, and Euryarchaeota), some of which are methane-forming. A bifunctional enzyme, carbon monoxide dehydrogenase/acetyl-CoA synthase, catalyzes the reactions from CO2 to CO and from CO2 to a methyl group, and then to generate acetyl-CoA. (iii) The 3-hydroxypropionate bicycle is found in some green non-sulphur bacteria of the family Chloroflexaceae. In one complete turn of this bicycle, three molecules of bicarbonate are converted into one molecule of pyruvate. In addition, this bicycle provides the secondary benefit of useful intermediates for biosynthesis: acetyl-CoA, glyoxylate, and succinyl-CoA. (iv) The hydroxypropionate-hydroxybutyrate cycle is found in aerobic Crenarchaeota, Acidianus, Metallosphaera, and Sulfolobales. Some of the intermediates and the carboxylation reactions are the same as in the 3-hydroxypropionate bicycle. One complete turn of this cycle generates two molecules of acetyl-CoA, one of which is reutilized in the the cycle and the other is removed for cell material biosynthesis. (v) The dicarboxylate-hydroxybutyrate cycle was named after its intermediates: succinate (a kind of dicarboxylate) and hydroxybutyrate. This cycle has been found only in Ignicoccus hospitals, a strictly anaerobic hyperthermophilic archaea. Recent genome study suggests that this cycle may exist in Desulfurococcales (to which Ignicoccus belongs) and Thermoproteales (a taxon close to the origin of archaea). The first half of the cycle, from acetyl-CoA to succinate-CoA, corresponds to the reductive citric acid cycle and the latter half of the cycle, from succinate-CoA to two molecules of acetyl-CoA, corresponds to the hydroxypropionate-hydroxybutyrate cycle.

Phosphate acetyltransferase-acetate kinase pathway, acetyl-CoA => acetate (module M00579, complete in this genome):
1) Acetyl-CoA <=> Acetyl phosphate. Acetyl-CoA + Orthophosphate <=> CoA + Acetyl phosphate (R00230, EC 2.3.1.8). Catalysed by phosphate acetyltransferase: pta (GFH31_00725).
2) Acetyl phosphate <=> Acetate. ATP + Acetate <=> ADP + Acetyl phosphate (R00315, EC 2.7.2.1). Catalysed by acetate kinase: GFH31_00730.

Reductive citrate cycle (Arnon-Buchanan cycle) (module M00173, partly present):
1) Acetyl-CoA => Pyruvate. 2 Reduced ferredoxin + Acetyl-CoA + CO2 + 2 H+ <=> 2 Oxidized ferredoxin + Pyruvate + CoA (R01196, EC 1.2.7.1, 1.2.7.11). Catalysed by 2-oxoglutarate/2-oxoacid ferredoxin oxidoreductase subunit alpha: vorB (GFH31_02200); 2-oxoglutarate/2-oxoacid ferredoxin oxidoreductase subunit beta: GFH31_02195; pyruvate-ferredoxin/flavodoxin oxidoreductase: nifJ (GFH31_05935). Alternatively: Pyruvate + CoA + Oxidized flavodoxin <=> Acetyl-CoA + CO2 + Reduced flavodoxin (R10866, EC 1.2.8.1). Catalysed by pyruvate-ferredoxin/flavodoxin oxidoreductase: nifJ.
2) Pyruvate => Phosphoenolpyruvate. ATP + Pyruvate + Orthophosphate <=> AMP + Phosphoenolpyruvate + Diphosphate (R00206, EC 2.7.9.1). Catalysed by pyruvate, orthophosphate dikinase: GFH31_07605.
3) Phosphoenolpyruvate => Oxaloacetate. Reaction R00345. No gene is listed for this step.
- Alternative to steps 2-3: Pyruvate => Oxaloacetate. ATP + Pyruvate + HCO3- <=> ADP + Orthophosphate + Oxaloacetate (R00344, EC 6.4.1.1). Catalysed by pyruvate carboxylase subunit B: GFH31_09215.
4) Oxaloacetate => (S)-Malate. (S)-Malate + NAD+ <=> Oxaloacetate + NADH + H+ (R00342, EC 1.1.1.37). Catalysed by malate dehydrogenase: mdh (GFH31_08390), GFH31_01755.
5) (S)-Malate <=> Fumarate. (S)-Malate <=> Fumarate + H2O (R01082, EC 4.2.1.2). Catalysed by fumarate hydratase, class I: GFH31_10925.
6) Fumarate <=> Succinate. Quinone + Succinate <=> Hydroquinone + Fumarate (R02164, EC 1.3.5.1). Catalysed by succinate dehydrogenase flavoprotein subunit: sdhA (GFH31_07950); succinate dehydrogenase iron-sulfur subunit: GFH31_07945; succinate dehydrogenase cytochrome b subunit: GFH31_07955.
7) Succinate => Succinyl-CoA. Reaction R00405. No gene is listed for this step.
8) Succinyl-CoA => 2-Oxoglutarate. 2 Reduced ferredoxin + Succinyl-CoA + CO2 + 2 H+ <=> 2 Oxidized ferredoxin + 2-Oxoglutarate + CoA (R01197, EC 1.2.7.11, 1.2.7.3). Catalysed by 2-oxoglutarate/2-oxoacid ferredoxin oxidoreductase subunit alpha: vorB; 2-oxoglutarate/2-oxoacid ferredoxin oxidoreductase subunit beta: GFH31_02195; 2-oxoglutarate ferredoxin oxidoreductase subunit delta: GFH31_02205; 2-oxoglutarate ferredoxin oxidoreductase subunit gamma: GFH31_02190.
9) 2-Oxoglutarate => Isocitrate. Isocitrate + NADP+ <=> 2-Oxoglutarate + CO2 + NADPH + H+ (R00267, EC 1.1.1.42). Catalysed by isocitrate dehydrogenase: GFH31_09110.
10) Isocitrate => cis-Aconitate. Isocitrate <=> cis-Aconitate + H2O (R01900, EC 4.2.1.3). Catalysed by aconitate hydratase: GFH31_06410.
11) cis-Aconitate => Citrate. Citrate <=> cis-Aconitate + H2O (R01325, EC 4.2.1.3). Catalysed by aconitate hydratase: GFH31_06410.
12) Citrate => (3S)-Citryl-CoA. Reaction R01322. No gene is listed for this step.
13) (3S)-Citryl-CoA => Oxaloacetate + Acetyl-CoA. Reaction R00354. No gene is listed for this step.

Further reactions:
- Acetyl-CoA => Malonyl-CoA. ATP + Acetyl-CoA + HCO3- <=> ADP + Orthophosphate + Malonyl-CoA (R00742, EC 6.4.1.2). Catalysed by acetyl-CoA carboxylase, biotin carboxylase subunit: accC (GFH31_02655).
- (S)-Methylmalonyl-CoA => (R)-Methylmalonyl-CoA. (R)-Methylmalonyl-CoA <=> (S)-Methylmalonyl-CoA (R02765, EC 5.1.99.1). Catalysed by methylmalonyl-CoA/ethylmalonyl-CoA epimerase: mce (GFH31_11045).
- (R)-Methylmalonyl-CoA <=> Succinyl-CoA (R00833, EC 5.4.99.2). Catalysed by methylmalonyl-CoA mutase: GFH31_08740, scpA (GFH31_08745).
- 10-Formyltetrahydrofolate => 5,10-Methenyltetrahydrofolate. 5,10-Methenyltetrahydrofolate + H2O <=> 10-Formyltetrahydrofolate + H+ (R01655, EC 3.5.4.9). Catalysed by methylenetetrahydrofolate dehydrogenase (NADP+) / methenyltetrahydrofolate cyclohydrolase: GFH31_04615.
- 5,10-Methenyltetrahydrofolate => 5,10-Methylenetetrahydrofolate. 5,10-Methylenetetrahydrofolate + NADP+ <=> 5,10-Methenyltetrahydrofolate + NADPH (R01220, EC 1.5.1.5). Catalysed by methylenetetrahydrofolate dehydrogenase (NADP+) / methenyltetrahydrofolate cyclohydrolase: GFH31_04615.
- 5,10-Methylenetetrahydrofolate => 5-Methyltetrahydrofolate. 5-Methyltetrahydrofolate + NAD+ <=> 5,10-Methylenetetrahydrofolate + NADH + H+ (R07168, EC 1.5.1.54). Catalysed by methylenetetrahydrofolate reductase (NADH): GFH31_03950.

Modules complete in this genome:
- Phosphate acetyltransferase-acetate kinase pathway, acetyl-CoA => acetate (M00579)
